Cytoskeleton organisation > microtubular network > Kinesin microtubule-based motor protein activities > motor protein (Kinesin-14)
Populus trichocarpa, MapMan bin assignment (PLAZA 5.0)

Identifier: 20.1.3.12
Parent bin: Cytoskeleton organisation > microtubular network > Kinesin microtubule-based motor protein activities

Genes assigned to this bin (26):
- LOC18095887 (kinesin-like protein KIN-14N)
- LOC18098625 (kinesin-like protein KIN-14G)
- LOC18098713 (kinesin-like protein KIN-14S)
- LOC18099832 (kinesin-like protein KIN-14L)
- LOC18101237 (kinesin-like protein KIN-14B)
- LOC18103447 (kinesin-like protein KIN-14E)
- LOC18103533 (kinesin-like protein KIN-14F)
- LOC18110961 (kinesin-like protein KIN-14U)
- LOC7453872 (kinesin-like protein KIN-14C)
- LOC7458176 (kinesin-like protein KIN-14J)
- LOC7461337 (kinesin-like protein KIN-14T)
- LOC7467223 (kinesin-like protein KIN-14R)
- LOC7470919 (kinesin-like protein KIN-14N)
- LOC7470959 (kinesin-like protein KIN-14Q)
- LOC7471697 (kinesin-like protein KIN-14F)
- LOC7472765 (kinesin-like protein KIN-14J)
- LOC7478854 (kinesin-like protein KIN-14I)
- LOC7480361 (kinesin-like protein KIN-14E)
- LOC7481709 (kinesin-like protein KIN-14G)
- LOC7481752 (kinesin-like protein KIN-14S)
- LOC7487074 (kinesin-like protein KIN-14C)
- LOC7490774 (kinesin-like protein KIN-14C)
- LOC7491283 (kinesin-like protein KIN-14I)
- LOC7491373 (kinesin-like protein KIN-14Q)
- LOC7495299 (kinesin-like protein KIN-14C)
- Potri.006G048650
